Organism: Physcomitrium patens
Source: MapMan bin assignment (PLAZA 5.0)

Genes assigned to this bin (1):
- LOC112279971 (general transcription and DNA repair factor IIH subunit TFB2)

MapMan bin: RNA biosynthesis > RNA polymerase II-dependent transcription > transcription initiation > TFIIh basal transcription factor complex > core module > component TFB2
Identifier: 15.3.3.5.1.5
Parent bin: RNA biosynthesis > RNA polymerase II-dependent transcription > transcription initiation > TFIIh basal transcription factor complex > core module
